Path2Models BMID000000140329: Dioxin degradation
Organism: Listeria welshimeri serovar 6b (strain ATCC 35897 / DSM 20650 / SLCC5334)
2 reactions and 3 genes.
The model assigns no subsystems; reactions are grouped by the KEGG pathway of their KEGG reaction, so a group may be only a fragment of its pathway. Arrows are two-way because the pipeline did not curate directions.

1. acetaldehyde:NAD+ oxidoreductase (CoA-acetylating), EC 1.2.1.10
   H(+) + NADH(2-) + acetyl-CoA(4-) <-> CoA + acetaldehyde + NAD(+)  (intracellular)
   Genes: lwe1650 or MetaCyc_GI5X_1158_MONOMER

2. R03966, EC 5.3.2.-, 5.3.2.6
   (3E)-2-oxohex-3-enedioate <-> (3E)-2-oxohex-3-enedioate  (intracellular)
   Genes: lwe2514

Genes: lwe2514, lwe1650, MetaCyc_GI5X_1158_MONOMER